7,8-dihydroneopterin triphosphate biosynthesis in Pelagibaculum spongiae

Class: Cofactor biosynthesis. Proteins placed by automatic annotation (unreviewed entries).

Sub-pathway: 7,8-dihydroneopterin triphosphate from GTP
Step 1 of 1: GTP cyclohydrolase I (EC 3.5.4.16). Genes: folE (DC094_07645, A0A2V1H244)
  GTP + H2O = 7,8-dihydroneopterin 3'-triphosphate + formate + H(+) [RHEA:17473]
